Phenylalanine, tyrosine and tryptophan biosynthesis - Rhododendron vialii
KEGG pathway rvl00400
Organism: Rhododendron vialii (Eukaryotes > Plants > Eudicots > Heath family)
The steps and any description are KEGG's general ones. This genome's genes are matched to them by orthology.
Class: Metabolism > Amino acid metabolism

## Shikimate pathway, phosphoenolpyruvate + erythrose-4P => chorismate (module M00022, complete in this genome)
(1) Phosphoenolpyruvate + D-Erythrose 4-phosphate => 2-Dehydro-3-deoxy-D-arabino-heptonate 7-phosphate. Phosphoenolpyruvate + D-Erythrose 4-phosphate + H2O <=> 2-Dehydro-3-deoxy-D-arabino-heptonate 7-phosphate + Orthophosphate (R01826, EC 2.5.1.54). Catalysed by 3-deoxy-7-phosphoheptulonate synthase: 131298230, 131298231, 131325725, 131328875, 131332184.
(2) 2-Dehydro-3-deoxy-D-arabino-heptonate 7-phosphate => 3-Dehydroquinate. 2-Dehydro-3-deoxy-D-arabino-heptonate 7-phosphate <=> 3-Dehydroquinate + Orthophosphate (R03083, EC 4.2.3.4). Catalysed by 3-dehydroquinate synthase: 131298356.
(3) 3-Dehydroquinate <=> 3-Dehydroshikimate. 3-Dehydroquinate <=> 3-Dehydroshikimate + H2O (R03084, EC 4.2.1.10). Catalysed by 3-dehydroquinate dehydratase / shikimate dehydrogenase: 131315147, 131316836, 131332297, 131334866, 131334867.
(4) 3-Dehydroshikimate <=> Shikimate. Shikimate + NADP+ <=> 3-Dehydroshikimate + NADPH + H+ (R02413, EC 1.1.1.25). Catalysed by 3-dehydroquinate dehydratase / shikimate dehydrogenase: 131315147, 131316836, 131332297, 131334866, 131334867.
(5) Shikimate => Shikimate 3-phosphate. ATP + Shikimate <=> ADP + Shikimate 3-phosphate (R02412, EC 2.7.1.71). Catalysed by shikimate kinase: 131303295, 131306558.
(6) Shikimate 3-phosphate <=> 5-O-(1-Carboxyvinyl)-3-phosphoshikimate. Phosphoenolpyruvate + Shikimate 3-phosphate <=> Orthophosphate + 5-O-(1-Carboxyvinyl)-3-phosphoshikimate (R03460, EC 2.5.1.19). Catalysed by 3-phosphoshikimate 1-carboxyvinyltransferase: 131324759, 131333178.
(7) 5-O-(1-Carboxyvinyl)-3-phosphoshikimate => Chorismate. 5-O-(1-Carboxyvinyl)-3-phosphoshikimate <=> Chorismate + Orthophosphate (R01714, EC 4.2.3.5). Catalysed by chorismate synthase: 131300626.

## Tryptophan biosynthesis, chorismate => tryptophan (module M00023, complete in this genome)
(1) Chorismate => Anthranilate. Chorismate + Ammonia <=> Anthranilate + Pyruvate + H2O (R00985, EC 4.1.3.27). Catalysed by anthranilate synthase component I: 131314334, 131320528; anthranilate synthase component II: 131300795. Alternatively: Chorismate + L-Glutamine <=> Anthranilate + Pyruvate + L-Glutamate (R00986, EC 4.1.3.27). Catalysed by anthranilate synthase component I: 131314334, 131320528; anthranilate synthase component II: 131300795.
(2) Anthranilate <=> N-(5-Phospho-D-ribosyl)anthranilate. N-(5-Phospho-D-ribosyl)anthranilate + Diphosphate <=> Anthranilate + 5-Phospho-alpha-D-ribose 1-diphosphate (R01073, EC 2.4.2.18). Catalysed by anthranilate phosphoribosyltransferase: 131304819, 131332984, 131335858.
(3) N-(5-Phospho-D-ribosyl)anthranilate <=> 1-(2-Carboxyphenylamino)-1-deoxy-D-ribulose 5-phosphate (R03509, EC 5.3.1.24). Catalysed by phosphoribosylanthranilate isomerase: 131320561.
(4) 1-(2-Carboxyphenylamino)-1-deoxy-D-ribulose 5-phosphate <=> Indoleglycerol phosphate. 1-(2-Carboxyphenylamino)-1-deoxy-D-ribulose 5-phosphate <=> Indoleglycerol phosphate + CO2 + H2O (R03508, EC 4.1.1.48). Catalysed by indole-3-glycerol phosphate synthase: 131323445.
(5) Indoleglycerol phosphate <=> L-Tryptophan. L-Serine + Indoleglycerol phosphate <=> L-Tryptophan + D-Glyceraldehyde 3-phosphate + H2O (R02722, EC 4.2.1.20). Catalysed by tryptophan synthase alpha chain: 131313687; tryptophan synthase beta chain: 131313453, 131314006, 131321704, 131330456; tryptophan synthase beta chain: 131336055.

## Phenylalanine biosynthesis, chorismate => arogenate => phenylalanine (module M00910, complete in this genome)
(1) Chorismate <=> Prephenate (R01715, EC 5.4.99.5). Catalysed by chorismate mutase: 131302301, 131311727, 131333883.
(2) Prephenate => L-Arogenate. Oxaloacetate + L-Arogenate <=> L-Aspartate + Prephenate (R01731, EC 2.6.1.78). Catalysed by bifunctional aspartate aminotransferase and glutamate/aspartate-prephenate aminotransferase: 131298190, 131298191, 131324330. Alternatively: L-Arogenate + 2-Oxoglutarate <=> Prephenate + L-Glutamate (R07276, EC 2.6.1.79). Catalysed by bifunctional aspartate aminotransferase and glutamate/aspartate-prephenate aminotransferase: 131298190, 131298191, 131324330.
(3) L-Arogenate => L-Phenylalanine. L-Arogenate <=> L-Phenylalanine + H2O + CO2 (R00691, EC 4.2.1.51, 4.2.1.91). Catalysed by arogenate/prephenate dehydratase: 131310800, 131313609, 131318067, 131319531, 131330679, 131331607.

## Phenylalanine biosynthesis, chorismate => phenylpyruvate => phenylalanine (module M00024, partly present)
(1) Chorismate <=> Prephenate. Reaction R01715 (131302301, 131311727, 131333883), as in step 1 of module M00910.
(2) Prephenate => Phenylpyruvate. Prephenate <=> Phenylpyruvate + H2O + CO2 (R01373, EC 4.2.1.51, 4.2.1.91). Catalysed by arogenate/prephenate dehydratase: 131310800, 131313609, 131318067, 131319531, 131330679, 131331607.
(3) Phenylpyruvate <=> L-Phenylalanine. L-Phenylalanine + 2-Oxoglutarate <=> Phenylpyruvate + L-Glutamate (R00694, EC 2.6.1.1, 2.6.1.5, 2.6.1.9). Catalysed by aspartate aminotransferase, chloroplastic: 131331836; tyrosine aminotransferase: 131323362, 131324882, 131324883, 131329096; histidinol-phosphate aminotransferase: 131301293; aspartate aminotransferase, cytoplasmic: 131315564; aspartate aminotransferase, mitochondrial: 131330056; bifunctional aspartate aminotransferase and glutamate/aspartate-prephenate aminotransferase: 131298190, 131298191, 131324330.

## Further reactions
  3-(4-Hydroxyphenyl)pyruvate <=> L-Tyrosine. L-Tyrosine + 2-Oxoglutarate <=> 3-(4-Hydroxyphenyl)pyruvate + L-Glutamate (R00734, EC 2.6.1.1, 2.6.1.5, 2.6.1.9). Catalysed by aspartate aminotransferase, chloroplastic: 131331836; tyrosine aminotransferase: 131323362, 131324882, 131324883, 131329096; histidinol-phosphate aminotransferase: 131301293; aspartate aminotransferase, cytoplasmic: 131315564; aspartate aminotransferase, mitochondrial: 131330056; bifunctional aspartate aminotransferase and glutamate/aspartate-prephenate aminotransferase: 131298190, 131298191, 131324330.
  L-Arogenate => L-Tyrosine. L-Arogenate + NADP+ <=> L-Tyrosine + CO2 + NADPH + H+ (R00733, EC 1.3.1.78). Catalysed by arogenate dehydrogenase (NADP+), plant: 131299622, 131301575.
  Indoleglycerol phosphate <=> Indole. Indoleglycerol phosphate <=> Indole + D-Glyceraldehyde 3-phosphate (R02340, EC 4.2.1.20). Catalysed by tryptophan synthase alpha chain: 131313687; tryptophan synthase beta chain: 131313453, 131314006, 131321704, 131330456; tryptophan synthase beta chain: 131336055.
  Indole => L-Tryptophan. L-Serine + Indole <=> L-Tryptophan + H2O (R00674, EC 4.2.1.20). Catalysed by tryptophan synthase alpha chain: 131313687; tryptophan synthase beta chain: 131313453, 131314006, 131321704, 131330456; tryptophan synthase beta chain: 131336055.

## Modules complete in this genome
  Shikimate pathway, phosphoenolpyruvate + erythrose-4P => chorismate (M00022)
  Tryptophan biosynthesis, chorismate => tryptophan (M00023)
  Tyrosine biosynthesis, chorismate => arogenate => tyrosine (M00040)
  Phenylalanine biosynthesis, chorismate => arogenate => phenylalanine (M00910)
